Nucleotide Salvage Pathway in Rubripirellula obstinata CECT 8602
Subsystem of EMBL GEMs Rubripirellula obstinata CECT 8602, a genome-scale metabolic model of Rubripirellula obstinata CECT 8602. It holds 82 reactions and 52 genes.
The model file names no subsystems; reactions are grouped by the subsystem or pathway that their identifiers have in BiGG, VMH, KEGG or MetaCyc, so a group may be only a fragment of its pathway.

1. Adenylate kinase (ADK1), EC 2.7.4.3
   AMP + ATP <-> 2 ADP  (cytosol)
   Genes: WP_084422852.1 or WP_084422926.1

2. Adentylate kinase (GTP) (ADK3), EC 2.7.4.4
   AMP + GTP <-> ADP + GDP  (cytosol)
   Genes: WP_068263381.1 or WP_084422852.1 or WP_084422926.1

3. Adenylate cyclase (ADNCYC), EC 4.6.1.1
   ATP -> CAMP + Diphosphate  (cytosol)
   Genes: WP_068260997.1 or WP_068262476.1 or WP_068264130.1 or (WP_068260997.1 and WP_084422715.1)

4. 3',5'-cyclic-nucleotide phosphodiesterase (PDE1), EC 3.1.4.53
   CAMP + H2O -> AMP + H+  (cytosol)
   Genes: WP_068262733.1 or WP_084422884.1

5. AMP nucleosidase (AMPN), EC 3.2.2.4
   AMP + H2O -> Adenine + Alpha-D-Ribose 5-phosphate  (cytosol)
   Genes: WP_068264831.1

6. Adenine deaminase (ADD), EC 3.5.4.2
   Adenine + H+ + H2O -> Hypoxanthine + Ammonium  (cytosol)
   Genes: WP_068263687.1 or WP_084422303.1

7. Hypoxanthine dehydrogenase (HXAND), EC 1.17.1.4
   H2O + Hypoxanthine + NAD+ -> H+ + NADH + Xanthine  (cytosol)
   Genes: WP_068262008.1 or (WP_068262003.1 and WP_068262006.1)

8. Purine-nucleoside phosphorylase (Xanthosine) (PUNP7), EC 2.4.2.1
   Phosphate + Xanthosine <-> Alpha-D-Ribose 1-phosphate + Xanthine  (cytosol)
   Genes: WP_068260138.1

9. Purine-nucleoside phosphorylase (Adenosine) (PUNP1), EC 2.4.2.1
   Adenosine + Phosphate <-> Adenine + Alpha-D-Ribose 1-phosphate  (cytosol)
   Genes: WP_068260138.1

10. Adenine phosphoribosyltransferase (ADPT), EC 2.4.2.8
   Adenine + 5-Phospho-alpha-D-ribose 1-diphosphate -> AMP + Diphosphate  (cytosol)
   Genes: WP_068258186.1

11. Purine-nucleoside phosphorylase (Deoxyadenosine) (PUNP2), EC 2.4.2.1
   Deoxyadenosine + Phosphate <-> 2-Deoxy-D-ribose 1-phosphate + Adenine  (cytosol)
   Genes: WP_068260138.1

12. Deoxyuridine phosphorylase (DURIPP), EC 2.4.2.4
   Deoxyuridine + Phosphate <-> 2-Deoxy-D-ribose 1-phosphate + Uracil  (cytosol)
   Genes: WP_068265396.1

13. Purine-nucleoside phosphorylase (Deoxyguanosine) (PUNP4), EC 2.4.2.4
   Deoxyguanosine + Phosphate <-> 2-Deoxy-D-ribose 1-phosphate + Guanine  (cytosol)
   Genes: WP_068260138.1

14. Purine-nucleoside phosphorylase (Deoxyinosine) (PUNP6), EC 2.4.2.4
   Deoxyinosine + Phosphate <-> 2-Deoxy-D-ribose 1-phosphate + Hypoxanthine  (cytosol)
   Genes: WP_068260138.1

15. Thymidine phosphorylase (TMDPP), EC 2.4.2.4
   Phosphate + Thymidine <-> 2-Deoxy-D-ribose 1-phosphate + Thymine  (cytosol)
   Genes: WP_068265396.1

16. Hypoxanthine phosphoribosyltransferase (Hypoxanthine) (HXPRT), EC 2.4.2.8
   Hypoxanthine + 5-Phospho-alpha-D-ribose 1-diphosphate -> IMP + Diphosphate  (cytosol)
   Genes: WP_068262804.1

17. Purine-nucleoside phosphorylase (Inosine) (PUNP5), EC 2.4.2.15
   Inosine + Phosphate <-> Hypoxanthine + Alpha-D-Ribose 1-phosphate  (cytosol)
   Genes: WP_068260138.1

18. Purine-nucleoside phosphorylase (Guanosine) (PUNP3), EC 2.4.2.15
   Guanosine + Phosphate <-> Guanine + Alpha-D-Ribose 1-phosphate  (cytosol)
   Genes: WP_068260138.1

19. Guanine deaminase (GUAD), EC 3.5.4.3
   Guanine + H+ + H2O -> Ammonium + Xanthine  (cytosol)
   Genes: WP_068257826.1 or WP_068265303.1

20. Xanthine dehydrogenase (XAND), EC 1.17.1.4
   H2O + NAD+ + Xanthine -> H+ + NADH + Urate  (cytosol)
   Genes: WP_068262008.1 or (WP_068262003.1 and WP_068262006.1)

21. Guanine phosphoribosyltransferase (GUAPRT), EC 2.4.2.8
   Guanine + 5-Phospho-alpha-D-ribose 1-diphosphate -> GMP + Diphosphate  (cytosol)
   Genes: WP_068258186.1 or WP_068262804.1

22. Guanylate kinase (GMP:ATP) (GK1), EC 2.7.4.8
   ATP + GMP <-> ADP + GDP  (cytosol)
   Genes: WP_068263381.1

23. Pyrimidine-nucleoside phosphorylase (uracil) (PYNP2r), EC 2.4.2.3
   Phosphate + Uridine <-> Alpha-D-Ribose 1-phosphate + Uracil  (cytosol)
   Genes: WP_068265396.1

24. Uracil phosphoribosyltransferase (UPPRT), EC 2.4.2.9
   5-Phospho-alpha-D-ribose 1-diphosphate + Uracil -> Diphosphate + UMP  (cytosol)
   Genes: WP_084422341.1

25. UMP kinase (UMPK), EC 2.7.4.4
   ATP + UMP <-> ADP + UDP  (cytosol)
   Genes: WP_068260247.1 or WP_068263344.1 or WP_068264704.1

26. ATP amine hydrolysis (spontaneous) (ATPHs), EC 3.5.4.18
   ATP + H+ + H2O -> ITP + Ammonium  (cytosol)
   Genes: none (spontaneous)

27. Adentylate kinase (ITP) (ADK4)
   AMP + ITP <-> ADP + IDP  (cytosol)
   Genes: WP_084422852.1 or WP_084422926.1

28. Nucleoside-triphosphatase (ITP) (NTP10), EC 3.6.1.5
   H2O + ITP -> H+ + IDP + Phosphate  (cytosol)
   Genes: WP_068258637.1

29. Nucleoside triphosphate pyrophosphorylase (itp) (NTPP9), EC 3.6.1.8
   H2O + ITP -> H+ + IMP + Diphosphate  (cytosol)
   Genes: WP_068258614.1

30. Cytosine deaminase (CSND), EC 3.5.4.1
   Cytosine + H+ + H2O -> Ammonium + Uracil  (cytosol)
   Genes: WP_068261810.1 or WP_068264197.1

31. Cytidylate kinase (CMP) (CYTK1), EC 2.7.4.25
   ATP + CMP <-> ADP + CDP  (cytosol)
   Genes: WP_068263344.1 or WP_068264704.1

32. Nucleoside-diphosphate kinase (ATP:CDP) (NDPK3), EC 2.7.4.6
   ATP + CDP <-> ADP + CTP  (cytosol)
   Genes: WP_068267199.1 or WP_084422852.1

33. Nucleoside-triphosphatase (CTP) (NTP5), EC 3.6.1.5
   CTP + H2O -> CDP + H+ + Phosphate  (cytosol)
   Genes: WP_068258637.1

34. Pyruvate kinase(4) (PYK4), EC 2.7.1.40
   CDP + H+ + Phosphoenolpyruvate -> CTP + Pyruvate  (cytosol)
   Genes: WP_068259473.1

35. Nucleoside triphosphate pyrophosphorylase (ctp) (NTPP4), EC 3.6.1.8
   CTP + H2O -> CMP + H+ + Diphosphate  (cytosol)
   Genes: WP_068258217.1

36. Ribonucleoside triphosphate reductase  CTP (RNTR3), EC 1.17.4.2
   CTP + Reduced thioredoxin -> DCTP + H2O + Oxidized thioredoxin  (cytosol)
   Genes: WP_084422714.1

37. DCTP deaminase (DCTPD), EC 3.5.4.13
   DCTP + H+ + H2O -> DUTP + Ammonium  (cytosol)
   Genes: WP_068267452.1

38. Nucleoside-diphosphate kinase (ATP:dUDP) (NDPK6), EC 2.7.4.6
   ATP + DUDP <-> ADP + DUTP  (cytosol)
   Genes: WP_068267199.1 or WP_084422852.1

39. Nucleoside-diphosphate kinase (ATP:dCDP) (NDPK7), EC 2.7.4.6
   ATP + DCDP <-> ADP + DCTP  (cytosol)
   Genes: WP_068267199.1 or WP_084422852.1

40. Nucleoside triphosphate pyrophosphorylase (dctp) (NTPP3), EC 3.6.1.65
   DCTP + H2O -> DCMP + H+ + Diphosphate  (cytosol)
   Genes: WP_068258217.1

41. Cytidylate kinase (dCMP) (CYTK2), EC 2.7.4.25
   ATP + DCMP <-> ADP + DCDP  (cytosol)
   Genes: WP_068263344.1 or WP_068264704.1

42. Ribonucleoside-diphosphate reductase (CDP) (RNDR3), EC 1.17.4.1
   CDP + Reduced thioredoxin -> DCDP + H2O + Oxidized thioredoxin  (cytosol)
   Genes: WP_068258584.1 or WP_068261490.1 or WP_084422714.1

43. Deoxyadenylate kinase (DADK), EC 2.7.4.3
   ATP + DAMP <-> ADP + DADP  (cytosol)
   Genes: WP_084422852.1 or WP_084422926.1

44. Nucleoside-diphosphate kinase (ATP:dADP) (NDPK8), EC 2.7.4.6
   ATP + DADP <-> ADP + DATP  (cytosol)
   Genes: WP_068267199.1 or WP_084422852.1

45. DATP amine hydrolysis (spontaneous) (DATPHs)
   DATP + H+ + H2O -> DITP + Ammonium  (cytosol)
   Genes: none (spontaneous)

46. Nucleoside triphosphate pyrophosphorylase (ditp) (NTPP10), EC 3.6.1.66
   DITP + H2O -> DIMP + H+ + Diphosphate  (cytosol)
   Genes: WP_068258614.1

47. 5'-nucleotidase (dIMP) (NTD12)
   DIMP + H2O -> Deoxyinosine + Phosphate  (cytosol)

48. Deoxycytidine deaminase (DCYTD), EC 3.5.4.5
   Deoxycytidine + H+ + H2O -> Deoxyuridine + Ammonium  (cytosol)
   Genes: WP_068265394.1

49. Deoxyuridine kinase (ATP:Deoxyuridine) (DURIK1), EC 2.7.1.21
   ATP + Deoxyuridine -> ADP + DUMP + H+  (cytosol)
   Genes: WP_068263660.1 or WP_084422880.1

50. Thymidylate synthase (TMDS), EC 2.1.1.45
   DUMP + 5,10-Methylenetetrahydrofolate -> 7,8-Dihydrofolate + DTMP  (cytosol)
   Genes: WP_068258687.1 or WP_068263609.1

51. DTMP kinase (DTMPK), EC 2.7.4.9
   ATP + DTMP <-> ADP + DTDP  (cytosol)
   Genes: WP_068263215.1

52. Nucleoside-diphosphate kinase (ATP:dTDP) (NDPK4), EC 2.7.4.6
   ATP + DTDP <-> ADP + DTTP  (cytosol)
   Genes: WP_068267199.1 or WP_084422852.1

53. Uridylate kinase (dUMP) (URIDK2r), EC 2.7.4.9
   ATP + DUMP <-> ADP + DUDP  (cytosol)
   Genes: WP_068260247.1 or WP_068263344.1

54. Deoxyguanylate kinase (dGMP:ATP) (DGK1), EC 2.7.4.8
   ATP + DGMP <-> ADP + DGDP  (cytosol)
   Genes: WP_068263381.1

55. Nucleoside-diphosphate kinase (ATP:dGDP) (NDPK5), EC 2.7.4.6
   ATP + DGDP <-> ADP + DGTP  (cytosol)
   Genes: WP_068267199.1 or WP_084422852.1

56. Nucleoside triphosphate tripolyhydrolase (NTPTP1), EC 3.1.5.1
   DGTP + H2O -> Deoxyguanosine + Inorganic triphosphate  (cytosol)
   Genes: WP_068258325.1

57. Diguanylate cyclase (DGUNC)
   2 GTP -> 2 Diphosphate + Cyclic diguanosine monophosphate  (cytosol)
   Genes: WP_068262736.1 or WP_068265238.1 or WP_068266369.1 or WP_068267002.1 or WP_068267055.1 or WP_084422771.1 or WP_084422884.1

58. GTP amine hydrolysis (spontaneous) (GTPHs)
   GTP + H+ + H2O -> Ammonium + XTP  (cytosol)
   Genes: none (spontaneous)

59. Nucleoside triphosphate pyrophosphorylase (xtp) (NTPP11), EC 3.6.1.66
   H2O + XTP -> H+ + Diphosphate + Xanthosine 5'-phosphate  (cytosol)
   Genes: WP_068258614.1

60. Guanylate cyclase (GUACYC), EC 4.6.1.2
   GTP -> 3',5'-Cyclic GMP + Diphosphate  (cytosol)
   Genes: WP_068260997.1

61. 3',5'-cyclic-nucleotide phosphodiesterase (PDE4), EC 3.1.4.35
   3',5'-Cyclic GMP + H2O -> GMP + H+  (cytosol)
   Genes: WP_068262733.1

62. Inosine hydrolase (INSH), EC 3.2.2.8
   H2O + Inosine -> Hypoxanthine + D-Ribose  (cytosol)
   Genes: WP_068263042.1

63. Linear diguanylate phosphodiesterase (LDGUNPD)
   H2O + 5-Phosphoguanylyl(3->5)guanosine -> 2 GMP + H+  (cytosol)

64. Nucleoside-diphosphate kinase (ATP:GDP) (NDPK1), EC 2.7.4.6
   ATP + GDP <-> ADP + GTP  (cytosol)
   Genes: WP_068267199.1 or WP_084422852.1

65. Nucleoside-diphosphate kinase (ATP:UDP) (NDPK2), EC 2.7.4.6
   ATP + UDP <-> ADP + UTP  (cytosol)
   Genes: WP_068267199.1 or WP_084422852.1

66. Ribonucleoside triphosphate reductase  UTP (RNTR4), EC 1.17.4.2
   Reduced thioredoxin + UTP -> DUTP + H2O + Oxidized thioredoxin  (cytosol)
   Genes: WP_084422714.1

67. Nicotinate-nucleotide adenylyltransferase (NNATr), EC 2.7.7.18
   ATP + H+ + Nicotinate D-ribonucleotide <-> Deamino-NAD+ + Diphosphate  (cytosol)
   Genes: WP_084422304.1

68. 5'-nucleotidase (CMP) (NTD4), EC 3.1.3.91
   CMP + H2O -> Cytidine + Phosphate  (cytosol)
   Genes: WP_068265426.1

69. Cytidine deaminase (CYTD), EC 3.5.4.5
   Cytidine + H+ + H2O -> Ammonium + Uridine  (cytosol)
   Genes: WP_068265394.1

70. 5'-nucleotidase (AMP) (NTD7), EC 3.1.3.5
   AMP + H2O -> Adenosine + Phosphate  (cytosol)
   Genes: WP_068265426.1

71. Adenosine kinase (ADNK1), EC 2.7.1.74
   Adenosine + ATP -> ADP + AMP + H+  (cytosol)
   Genes: WP_084422852.1

72. Nucleoside-triphosphatase (GTP) (NTP3), EC 3.6.5.6
   GTP + H2O -> GDP + H+ + Phosphate  (cytosol)
   Genes: WP_068258637.1

73. Pyruvate kinase(2) (PYK2), EC 2.7.1.40
   H+ + Phosphoenolpyruvate + UDP -> Pyruvate + UTP  (cytosol)
   Genes: WP_068259473.1

74. Pyruvate kinase(3) (PYK3), EC 2.7.1.40
   GDP + H+ + Phosphoenolpyruvate -> GTP + Pyruvate  (cytosol)
   Genes: WP_068259473.1

75. Ribonucleoside-diphosphate reductase (ADP) (RNDR1), EC 1.17.4.1
   ADP + Reduced thioredoxin -> DADP + H2O + Oxidized thioredoxin  (cytosol)
   Genes: WP_068258584.1 or WP_068261490.1 or WP_084422714.1

76. Ribonucleoside-diphosphate reductase (GDP) (RNDR2), EC 1.17.4.1
   GDP + Reduced thioredoxin -> DGDP + H2O + Oxidized thioredoxin  (cytosol)
   Genes: WP_068258584.1 or WP_068261490.1 or WP_084422714.1

77. Ribonucleoside-diphosphate reductase (UDP) (RNDR4), EC 1.17.4.1
   Reduced thioredoxin + UDP -> DUDP + H2O + Oxidized thioredoxin  (cytosol)
   Genes: WP_068258584.1 or WP_068261490.1 or WP_084422714.1

78. Ribonucleoside triphosphate reductase  ATP (RNTR1), EC 1.17.4.2
   ATP + Reduced thioredoxin -> DATP + H2O + Oxidized thioredoxin  (cytosol)
   Genes: WP_084422714.1

79. Ribonucleoside triphosphate reductase  GTP (RNTR2), EC 1.17.4.2
   GTP + Reduced thioredoxin -> DGTP + H2O + Oxidized thioredoxin  (cytosol)
   Genes: WP_084422714.1

80. Ribonucleoside-triphosphate reductase (GTP) (flavodoxin) (RNTR2c)
   GTP + Flavodoxin (reduced) - obsolete -> DGTP + H2O + Flavodoxin (oxidized) - obsolete  (cytosol)

81. Thymidine kinase (ATP:thymidine) (TMDK1), EC 2.7.1.21
   ATP + Thymidine -> ADP + DTMP + H+  (cytosol)
   Genes: WP_068263660.1 or WP_084422880.1

82. Xanthosine hydrolase (XTSNH), EC 3.2.2.1
   H2O + Xanthosine -> D-Ribose + Xanthine  (cytosol)
   Genes: WP_068263042.1